diterpene phytoalexins precursors biosynthesis

Organism: Zea mays M162W
Source: MaizeGDB_E2P2_M162W E2P2 pathway table (computationally predicted pathway/genome database)

Reaction steps:
1. geranylgeranyl diphosphate => 9α-copalyl diphosphate (EC 5.5.1.14; RXN-8528)
   enzyme: syn-copalyl-diphosphate synthase, encoded by Zm00033ab176820, Zm00033ab176840, Zm00033ab176860, Zm00033ab439550
2. 9α-copalyl diphosphate => stemod-13(17)-ene + diphosphate (EC 4.2.3.34; RXN-9291)
   no enzyme is linked to this step in the database
3. stemod-13(17)-ene + a reduced [NADPH-hemoprotein reductase] + dioxygen => 9β-stemod-13(17)-en-19-ol + an oxidized [NADPH-hemoprotein reductase] + H2O (RXN-15438)
   no enzyme is linked to this step in the database
4. 9β-stemod-13(17)-en-19-ol + a reduced [NADPH-hemoprotein reductase] + dioxygen => 9β-stemod-13(17)-en-19-al + an oxidized [NADPH-hemoprotein reductase] + 2 H2O (RXN-15439)
   no enzyme is linked to this step in the database
5. 9β-stemod-13(17)-en-19-al + a reduced [NADPH-hemoprotein reductase] + dioxygen => 9β-stemod-13(17)-en-19-oate + an oxidized [NADPH-hemoprotein reductase] + H2O (RXN-15440)
   no enzyme is linked to this step in the database
6. stemod-13(17)-ene + 3 reduced [NADPH-hemoprotein reductase] + 3 dioxygen => 9β-stemod-13(17)-en-19-oate + 3 oxidized [NADPH-hemoprotein reductase] + 4 H2O (EC 1.14.14.111; RXN-15437)
   no enzyme is linked to this step in the database
   follows step 2
7. 9α-copalyl diphosphate => stemar-13-ene + diphosphate (EC 4.2.3.33; RXN-4882)
   enzyme: stemar-13-ene synthase, encoded by Zm00033ab186180
   follows step 1
8. 9α-copalyl diphosphate => (-)-9β-pimara-7,15-diene + diphosphate (EC 4.2.3.35; RXN-4883)
   no enzyme is linked to this step in the database
   follows step 1
9. geranylgeranyl diphosphate => (-)-ent-copalyl diphosphate (EC 5.5.1.13; 5.5.1.13-RXN)
   enzyme: ent-copalyl diphosphate synthase, encoded by Zm00033ab021980, Zm00033ab050740, Zm00033ab176750, Zm00033ab176810, Zm00033ab176900, Zm00033ab439550
10. (-)-ent-copalyl diphosphate => ent-sandaracopimaradiene + diphosphate (EC 4.2.3.29; RXN-4884)
   no enzyme is linked to this step in the database
11. (-)-ent-copalyl diphosphate => ent-cassa-12,15-diene + diphosphate (EC 4.2.3.28; RXN-4881)
   no enzyme is linked to this step in the database
   follows step 9
12. (-)-ent-copalyl diphosphate => ent-pimara-8(14),15-diene + diphosphate (EC 4.2.3.30; RXN-7788)
   enzyme: ent-pimara-8(14),15-diene synthase, encoded by Zm00033ab140410
   follows step 9

Genes (11): Zm00033ab176820, Zm00033ab176840, Zm00033ab176860, Zm00033ab439550, Zm00033ab186180, Zm00033ab021980, Zm00033ab050740, Zm00033ab176750, Zm00033ab176810, Zm00033ab176900, Zm00033ab140410

Identifier: PWY-2981
Pathway class: Diterpenoid Biosynthesis; Terpenoid Phytoalexin Biosynthesis
Expected taxonomic range: Poaceae
Expected taxonomic range: Poaceae
References: PMID 15341631, 14675427, 15280039, 16215852, 11149940

Summary (from the reference record of this pathway):
General information: Phytoalexins are low-molecular weight compounds that are synthesized and accumulated in plants after exposure to microorganisms. They have been suggested to serve as plant antibiotics in the defense systems of plants [PMID 11149940]. Biosynthesis of phytoalexins is induced in infected leaves of rice plants. Four structurally distinct types of polycyclic diterpenes, oryzalexins A-F, (-)-phytocassanes A-E, momilactones A and B, and oryzalexin S, have been identified as phytoalexins in the infected rice leaves. The diterpenes ent-cassa-12,15-diene, ent-sandaracopimara-8(14),15-diene, 9β-pimara-7,15-diene and stemar-13-ene are thought to be the precursors to phytocassanes A-E, oryzalexins A-F, momilactones A&B and oryzalexin S, respectively [PMID 14675427]. About this pathway: This branched pathways starts with the cyclization of geranylgeranyl diphosphate into ent-copalyl diphosphate and syn-copalyl diphosphate. The catalytic conversion of these two compounds into the four diterpene hydrocarbons is achieved by diterpene cyclases thought to play key roles in the biosynthesis of rice diterpenoid phytoalexins.
